RNA biosynthesis > transcriptional regulation > transcription factor (AS2/LOB)
Davidia involucrata, MapMan bin assignment (PLAZA 5.0)

Identifier: 15.5.24
Parent bin: RNA biosynthesis > transcriptional regulation

Genes assigned to this bin (52):
- Dinv02420
- Dinv03282
- Dinv05563
- Dinv10549
- Dinv10588
- Dinv10599
- Dinv11805
- Dinv12262
- Dinv13020
- Dinv14500
- Dinv15668
- Dinv15797
- Dinv16466
- Dinv17371
- Dinv19608
- Dinv19902
- Dinv20613
- Dinv21085
- Dinv21755
- Dinv21777
- Dinv21821
- Dinv22113
- Dinv22436
- Dinv22437
- Dinv26040
- Dinv26744
- Dinv26912
- Dinv27992
- Dinv28327
- Dinv28688
- Dinv28712
- Dinv29958
- Dinv30075
- Dinv31348
- Dinv32797
- Dinv33447
- Dinv33697
- Dinv33942
- Dinv34222
- Dinv34598
- Dinv34599
- Dinv34827
- Dinv35103
- Dinv37910
- Dinv38549
- Dinv39249
- Dinv39889
- Dinv42225
- Dinv42504
- Dinv43718
- Dinv43719
- Dinv44968
